EMBL GEMs Pseudaminobacter manganicus JH 7: Alanine and Aspartate Metabolism
Organism: Pseudaminobacter manganicus JH 7
5 reactions and 15 genes.
The model file names no subsystems; reactions are grouped by the subsystem or pathway that their identifiers have in BiGG, VMH, KEGG or MetaCyc, so a group may be only a fragment of its pathway.

- L-Alanine <=> D-Alanine in the cytosol. Alanine racemase (EC 5.1.1.1), encoded by WP_080920545.1.
- D-Alanine + FAD + H2O => FADH2 + Ammonium + Pyruvate in the cytosol. D-Amino acid dehydrogenase (EC 1.4.99.1), encoded by WP_080920546.1 or WP_080921463.1.
- 2-Oxoglutarate + L-Alanine <=> L-Glutamate + Pyruvate in the cytosol. L-alanine transaminase (EC 2.6.1.2), encoded by WP_080918196.1 or WP_080919348.1.
- 2-Oxoglutarate + L-Aspartate <=> L-Glutamate + Oxaloacetate in the cytosol. Aspartate transaminase (EC 2.6.1.1), encoded by WP_080917725.1 or WP_080917882.1 or WP_080918196.1 or WP_080918325.1 or WP_080918685.1 or WP_080919663.1 or WP_080920805.1 or WP_080921464.1.
- L-Aspartate + ATP + L-Glutamine + H2O => AMP + L-Asparagine + L-Glutamate + H+ + Diphosphate in the cytosol. Asparagine synthase (glutamine-hydrolysing) (EC 6.3.5.4), encoded by WP_080921005.1 or WP_080921037.1 or WP_080921750.1.